Lanosterol biosynthesis in Lottia gigantea

Class: Terpene metabolism. Proteins placed by automatic annotation (unreviewed entries).

Sub-pathway: lanosterol from farnesyl diphosphate
Step 1 of 3: squalene synthase (EC 2.5.1.21). Genes: LOTGIDRAFT_56072 (V4CLP1)
  2 (2E,6E)-farnesyl diphosphate + NADH + H(+) = squalene + 2 diphosphate + NAD(+) [RHEA:32299]
  2 (2E,6E)-farnesyl diphosphate + NADPH + H(+) = squalene + 2 diphosphate + NADP(+) [RHEA:32295]
  presqualene diphosphate + NADPH + H(+) = squalene + diphosphate + NADP(+) [RHEA:22232]
  2 (2E,6E)-farnesyl diphosphate = presqualene diphosphate + diphosphate [RHEA:22672]
  presqualene diphosphate + NADH + H(+) = squalene + diphosphate + NAD(+) [RHEA:22228]
Step 2 of 3: squalene monooxygenase (EC 1.14.14.17). Genes: LOTGIDRAFT_144418 (V3ZWL4)
  squalene + reduced [NADPH--hemoprotein reductase] + O2 = (S)-2,3-epoxysqualene + oxidized [NADPH--hemoprotein reductase] + H2O + H(+) [RHEA:25282]
